C5-Branched dibasic acid metabolism - Anaerobacillus isosaccharinicus
KEGG pathway aia00660
Organism: Anaerobacillus isosaccharinicus (Prokaryotes > Bacteria > Bacilli > Anaerobacillus)
Derived from the reference map by orthology, which does not show that the pathway is active here.
Class: Metabolism > Carbohydrate metabolism

Isoleucine biosynthesis, pyruvate => 2-oxobutanoate (module M00535, partly present)
Step 1: Pyruvate => (R)-2-Methylmalate. Reaction R07399. No gene is listed for this step.
Step 2: (R)-2-Methylmalate <=> 2-Methylmaleate. (R)-2-Methylmalate <=> 2-Methylmaleate + H2O (R03896, EC 4.2.1.35). Catalysed by 3-isopropylmalate/(R)-2-methylmalate dehydratase large subunit: leuC (AWH56_014700); 3-isopropylmalate/(R)-2-methylmalate dehydratase small subunit: leuD (AWH56_014705).
Step 3: 2-Methylmaleate <=> D-erythro-3-Methylmalate. 2-Methylmaleate + H2O <=> D-erythro-3-Methylmalate (R03898, EC 4.2.1.35). Catalysed by 3-isopropylmalate/(R)-2-methylmalate dehydratase large subunit: leuC; 3-isopropylmalate/(R)-2-methylmalate dehydratase small subunit: leuD.
Step 4: D-erythro-3-Methylmalate <=> 2-Oxobutanoate. 2-Oxobutanoate + CO2 + NADH + H+ <=> D-erythro-3-Methylmalate + NAD+ (R00994, EC 1.1.1.85). Catalysed by 3-isopropylmalate dehydrogenase: leuB (AWH56_014695).

Further reactions
- Pyruvate => (S)-2-Acetolactate. (S)-2-Acetolactate + CO2 <=> 2 Pyruvate (R00226, EC 2.2.1.6). Catalysed by acetolactate synthase I/II/III large subunit: AWH56_005590, ilvB (AWH56_014675); acetolactate synthase I/III small subunit: ilvN (AWH56_014680).
- Itaconate <=> Itaconyl-CoA. ATP + Itaconate + CoA <=> ADP + Orthophosphate + Itaconyl-CoA (R02404, EC 6.2.1.5). Catalysed by succinyl-CoA synthetase alpha subunit: sucD (AWH56_017235); succinyl-CoA synthetase beta subunit: sucC (AWH56_017230).
